L-methionine biosynthesis via de novo pathway in Hyphomonas chukchiensis

Class: Amino-acid biosynthesis. Proteins placed by automatic annotation (unreviewed entries).

Sub-pathway: L-homocysteine from O-succinyl-L-homoserine
Step 1 of 1. Genes: metZ (HY30_03640, A0A062UCP9)
  O-succinyl-L-homoserine + hydrogen sulfide = L-homocysteine + succinate [RHEA:27826]

Sub-pathway: L-homoserine from L-aspartate
Step 1 of 3: aspartate kinase (EC 2.7.2.4). Genes: HY30_14610 (A0A062UQV7)
  L-aspartate + ATP = 4-phospho-L-aspartate + ADP [RHEA:23776]
Step 2 of 3: aspartate-semialdehyde dehydrogenase (EC 1.2.1.11). Genes: asd (HY30_13485, A0A062URI2)
  L-aspartate 4-semialdehyde + phosphate + NADP(+) = 4-phospho-L-aspartate + NADPH + H(+) [RHEA:24284]

Sub-pathway: L-methionine from L-homocysteine (MetH route)
Step 1 of 1: methionine synthase (EC 2.1.1.13). Genes: HY30_07310 (A0A062UIU6)
  (6S)-5-methyl-5,6,7,8-tetrahydrofolate + L-homocysteine = (6S)-5,6,7,8-tetrahydrofolate + L-methionine [RHEA:11172]

Sub-pathway: O-acetyl-L-homoserine from L-homoserine
Step 1 of 1: homoserine O-acetyltransferase (EC 2.3.1.31). Genes: metAA (HY30_05630, A0A062UM93)
  L-homoserine + acetyl-CoA = O-acetyl-L-homoserine + CoA [RHEA:13701]

Not placed at a step:
Other members. Genes: HY30_07580 (A0A062UEH3)
